# Quorum sensing - Cognaticolwellia beringensis
KEGG pathway cber02024
Organism: Cognaticolwellia beringensis (Prokaryotes > Bacteria > other Gammaproteobacteria > Cognaticolwellia)
Genes are placed on KEGG's reference pathway by orthology. The organism may not use every step.
Class: Cellular Processes > Cellular community - prokaryotes

Quorum sensing (QS) is a regulatory system that allows bacteria to share information about cell density and adjust gene expression accordingly. All QS bacteria produce and release chemical signal molecules called autoinducers (AIs) that increase in concentration as a function of cell density. The most commonly studied AIs belong to one of the following three categories: acylated homoserine lactones, also referred to as AI-1, used by Gram-negative bacteria; peptide signals, used by Gram-positive bacteria; and AI-2, used by both Gram-negative and Gram-positive bacteria. QS can be divided into at least 4 steps: production of AIs by the bacterial cell; release of AIs, either actively or passively, into the surrounding environment; recognition of AIs by specific receptors; and leading to changes in gene regulation once they exceed a threshold concentration. The processes controlled by QS include virulence, competence, conjugation, antibiotic production, motility, sporulation, and biofilm formation.

Interactions and regulation (reference wiring, genes placed by orthology):
* Key: -> activation, -| inhibition, => induced expression, =| repressed expression, --- binding, -+- dissociation, ..> indirect effect, -/- lost interaction, ... state change.
* B5D82_17775 [qseC] -> B5D82_17780 [qseB]; B5D82_00855 [glrR] (phosphorylation)
* B5D82_00865 [glrK] -> B5D82_00855 [glrR] (phosphorylation)

Genes:
* B5D82_09825: RNA chaperone Hfq [K03666]
* B5D82_15705: anthranilate synthase component I [K01657; EC 4.1.3.27]
* B5D82_15700: type 1 glutamine amidotransferase [K01658; EC 4.1.3.27]
* B5D82_16905: 3-deoxy-7-phosphoheptulonate synthase [K01626; EC 2.5.1.54]
* B5D82_18220: 3-deoxy-7-phosphoheptulonate synthase [K01626; EC 2.5.1.54]
* B5D82_01100: 3-deoxy-7-phosphoheptulonate synthase [K01626; EC 2.5.1.54]
* B5D82_17775: two-component sensor histidine kinase [K07645; EC 2.7.13.3]
* B5D82_17780: DNA-binding response regulator [K07666]
* B5D82_00865: sensor histidine kinase [K07711; EC 2.7.13.3]
* B5D82_00855: two-component system response regulator GlrR [K07715]
* B5D82_16455: amino acid permease [K20265]
* B5D82_03005: hypothetical protein [K01999]
* B5D82_16100: long-chain-fatty-acid--CoA ligase [K01897; EC 6.2.1.3]
* B5D82_12115: long-chain fatty acid--CoA ligase [K01897; EC 6.2.1.3]
* B5D82_17930: long-chain-fatty-acid--CoA ligase [K01897; EC 6.2.1.3]
* B5D82_15080: hypothetical protein [K01897; EC 6.2.1.3]
* B5D82_04285: Crp/Fnr family transcriptional regulator [K10914]
* ribD (B5D82_00955): riboflavin biosynthesis protein RibD [K11752; EC 3.5.4.26, 1.1.1.193]
* B5D82_17510: hypothetical protein [K09936]
* B5D82_17515: hypothetical protein [K09936]
* B5D82_08150: membrane protein insertase YidC [K03217]
* B5D82_14840: peptidase S8 [K14645; EC 3.4.21.-]
* B5D82_09215: preprotein translocase subunit SecE [K03073]
* B5D82_05685: preprotein translocase subunit SecG [K03075]
* B5D82_09385: preprotein translocase subunit SecY [K03076]
* B5D82_14320: preprotein translocase subunit YajC [K03210]
* B5D82_00440: preprotein translocase subunit SecA [K03070; EC 7.4.2.8]
* B5D82_08465: signal recognition particle-docking protein FtsY [K03110]
* B5D82_09705: protein-export chaperone SecB [K03071]
* B5D82_01060: signal recognition particle protein [K03106; EC 3.6.5.4]
